Organism: Paucilactobacillus vaccinostercus DSM 20634. Proteins placed by automatic annotation (unreviewed entries).

Sub-pathway: D-fructose 6-phosphate from N-acetylneuraminate
Step 5 of 5: glucosamine-6-phosphate deaminase (EC 3.5.99.6). Genes: nagB (FC26_GL000607, A0A0R2A1W1)
  alpha-D-glucosamine 6-phosphate + H2O = beta-D-fructose 6-phosphate + NH4(+) [RHEA:12172]

Pathway: N-acetylneuraminate degradation (amino-sugar metabolism) in Paucilactobacillus vaccinostercus DSM 20634.
